Organism: Fragaria vesca
Source: MapMan bin assignment (PLAZA 5.0)

Genes assigned to this bin (1):
- FvH4_2g35960

MapMan bin: Protein translocation > peroxisome > importomer translocation system > receptor monoubiquitination system > ubiquitin conjugating component Pex4
Identifier: 23.4.1.3.1
Parent bin: Protein translocation > peroxisome > importomer translocation system > receptor monoubiquitination system
